# Lipid metabolism > glycerolipid biosynthesis > phosphatidylethanolamine > mitochondrial phosphatidylserine decarboxylation pathway

Organism: Chara braunii
Source: MapMan bin assignment (PLAZA 5.0)

Lipid metabolism > glycerolipid biosynthesis > phosphatidylethanolamine > mitochondrial phosphatidylserine decarboxylation pathway > phosphatidylserine-transfer-dependent route (1):
CBR_g20418

Lipid metabolism > glycerolipid biosynthesis > phosphatidylethanolamine > mitochondrial phosphatidylserine decarboxylation pathway > membrane juxtaposition-dependent route (3):
CBR_g28554 CBR_g51480 CBR_g51661

Lipid metabolism > glycerolipid biosynthesis > phosphatidylethanolamine > mitochondrial phosphatidylserine decarboxylation pathway > phosphatidylserine decarboxylase (1):
CBR_g40206

Identifier: 5.2.4.3
Parent bin: Lipid metabolism > glycerolipid biosynthesis > phosphatidylethanolamine
Child terms with annotated genes: Lipid metabolism > glycerolipid biosynthesis > phosphatidylethanolamine > mitochondrial phosphatidylserine decarboxylation pathway > phosphatidylserine-transfer-dependent route (1); Lipid metabolism > glycerolipid biosynthesis > phosphatidylethanolamine > mitochondrial phosphatidylserine decarboxylation pathway > membrane juxtaposition-dependent route (3); Lipid metabolism > glycerolipid biosynthesis > phosphatidylethanolamine > mitochondrial phosphatidylserine decarboxylation pathway > phosphatidylserine decarboxylase (1)
